Riboflavin biosynthesis in Thermodesulfobacterium geofontis OPF15

Class: Cofactor biosynthesis. Proteins placed by automatic annotation (unreviewed entries).

Sub-pathway: 2-hydroxy-3-oxobutyl phosphate from D-ribulose 5-phosphate
Step 1 of 1: 3,4-dihydroxy-2-butanone-4-phosphate synthase (EC 4.1.99.12); GTP cyclohydrolase II (EC 3.5.4.25). Genes: ribBA (TOPB45_0960, F8C5S1)
  D-ribulose 5-phosphate = (2S)-2-hydroxy-3-oxobutyl phosphate + formate + H(+) [RHEA:18457]
  GTP + 4 H2O = 2,5-diamino-6-hydroxy-4-(5-phosphoribosylamino)-pyrimidine + formate + 2 phosphate + 3 H(+) [RHEA:23704]

Sub-pathway: 5-amino-6-(D-ribitylamino)uracil from GTP
Step 2 of 4: diaminohydroxyphosphoribosylaminopyrimidine deaminase (EC 3.5.4.26); 5-amino-6-(5-phosphoribosylamino)uracil reductase (EC 1.1.1.193). Genes: TOPB45_0157 (F8C2I1)
  2,5-diamino-6-hydroxy-4-(5-phosphoribosylamino)-pyrimidine + H2O + H(+) = 5-amino-6-(5-phospho-D-ribosylamino)uracil + NH4(+) [RHEA:21868]
  5-amino-6-(5-phospho-D-ribitylamino)uracil + NADP(+) = 5-amino-6-(5-phospho-D-ribosylamino)uracil + NADPH + H(+) [RHEA:17845]

Sub-pathway: riboflavin from 2-hydroxy-3-oxobutyl phosphate and 5-amino-6-(D-ribitylamino)uracil
Step 1 of 2: 6,7-dimethyl-8-ribityllumazine synthase (EC 2.5.1.78). Genes: ribH (TOPB45_0106, F8C264)
  (2S)-2-hydroxy-3-oxobutyl phosphate + 5-amino-6-(D-ribitylamino)uracil = 6,7-dimethyl-8-(1-D-ribityl)lumazine + phosphate + 2 H2O + H(+) [RHEA:26152]

Not placed at a step:
Member: 2,5-diamino-6-(ribosylamino)-4(3H)-pyrimidinone 5'-phosphate reductase (EC 1.1.1.302). Genes: TOPB45_0639 (F8C4V7)
  2,5-diamino-6-(1-D-ribitylamino)pyrimidin-4(3H)-one 5'-phosphate + NADP(+) = 2,5-diamino-6-(1-D-ribosylamino)pyrimidin-4(3H)-one 5'-phosphate + NADPH + H(+) [RHEA:27278]
  2,5-diamino-6-(1-D-ribitylamino)pyrimidin-4(3H)-one 5'-phosphate + NAD(+) = 2,5-diamino-6-(1-D-ribosylamino)pyrimidin-4(3H)-one 5'-phosphate + NADH + H(+) [RHEA:27274]
